# Carbapenem biosynthesis - Acetobacter oryzoeni
KEGG pathway aoy00332
Organism: Acetobacter oryzoeni (Prokaryotes > Bacteria > Alphaproteobacteria > Acetobacter)
Projected from a reference pathway through KEGG orthologs, so not all of it need apply to this organism.
Class: Metabolism > Biosynthesis of other secondary metabolites

Carbapenems are broad-spectrum beta-lactam antibiotics, which are often considered as the antibiotics of last resort. A naturally occurring carbapenem, thienamycin, was first discovered in Streptomyces cattleya. This diagram shows how a simple carbapenem, carbapenem-3-carboxylate, is synthesized from malonyl-CoA and pyrroline-5-carboxylate. For structurally complex carbapenems, such as thienamycin, olivanic acid, epi-thienamycin and carbapenems of the OA-6129 group, uncertainty remains about the mechanism and timing for the inversion of the C-5 carbapenam bridgehead, the desaturation of the C-2/C-3 bond and the attachment of the C-2 and C-6 side chains.

## Reactions
  L-Glutamate => L-Glutamyl 5-phosphate. ATP + L-Glutamate <=> ADP + L-Glutamyl 5-phosphate (R00239, EC 2.7.2.11). Catalysed by glutamate 5-kinase: EOV40_008765.
  L-Glutamyl 5-phosphate => L-Glutamate 5-semialdehyde. L-Glutamate 5-semialdehyde + Orthophosphate + NADP+ <=> L-Glutamyl 5-phosphate + NADPH + H+ (R03313, EC 1.2.1.41). Catalysed by glutamate-5-semialdehyde dehydrogenase: EOV40_001885.
